# Mismatch repair - Mycolicibacterium diernhoferi
KEGG pathway mdf03430
Organism: Mycolicibacterium diernhoferi (Prokaryotes > Bacteria > Actinomycetota > Mycolicibacterium)
Projected from a reference pathway through KEGG orthologs, so not all of it need apply to this organism.
Class: Genetic Information Processing > Replication and repair

DNA mismatch repair (MMR) is a highly conserved biological pathway that plays a key role in maintaining genomic stability. MMR corrects DNA mismatches generated during DNA replication, thereby preventing mutations from becoming permanent in dividing cells. MMR also suppresses homologous recombination and was recently shown to play a role in DNA damage signaling. Defects in MMR are associated with genome-wide instability, predisposition to certain types of cancer including HNPCC, resistance to certain chemotherapeutic agents, and abnormalities in meiosis and sterility in mammalian systems. The Escherichia coli MMR pathway has been extensively studied and is well characterized. In E. coli, the mismatch-activated MutS-MutL-ATP complex licenses MutH to incise the nearest unmethylated GATC sequence. UvrD and an exonuclease generate a gap. This gap is filled by pol III and DNA ligase. The GATC sites are then methylated by Dam. Several human MMR proteins have been identified based on their homology to E. coli MMR proteins. These include human homologs of MutS and MutL. Although E. coli MutS and MutL proteins are homodimers, human MutS and MutL homologs are heterodimers. The role of hemimethylated dGATC sites as a signal for strand discrimination is not conserved from E. coli to human. Human MMR is presumed to be nick-directed in vivo, and is thought to discriminate daughter and template strands using a strand-specific nick.

## Genes
  K0O62_08320: ATP-dependent helicase [K03657; EC 5.6.2.4]
  K0O62_08355: ATP-dependent DNA helicase UvrD2 [K03657; EC 5.6.2.4]
  pcrA (K0O62_23700): DNA helicase PcrA [K03657; EC 5.6.2.4]
  xseA (K0O62_22385): exodeoxyribonuclease VII large subunit [K03601; EC 3.1.11.6]
  K0O62_22390: exodeoxyribonuclease VII small subunit [K03602; EC 3.1.11.6]
  K0O62_00235: single-stranded DNA-binding protein [K03111]
  ssb (K0O62_19865): single-stranded DNA-binding protein [K03111]
  dnaE (K0O62_13975): DNA polymerase III subunit alpha [K02337; EC 2.7.7.7]
  dnaN (K0O62_28580): DNA polymerase III subunit beta [K02338; EC 2.7.7.7]
  K0O62_26950: DNA polymerase III subunits gamma/tau [K02343; EC 2.7.7.7]
  holA (K0O62_19255): DNA polymerase III subunit delta [K02340; EC 2.7.7.7]
  K0O62_26445: DNA polymerase III subunit delta' [K02341; EC 2.7.7.7]
  K0O62_17815: DEDD exonuclease domain-containing protein [K02342; EC 2.7.7.7]
  K0O62_26895: DEDDh family exonuclease [K02342; EC 2.7.7.7]
  ligA (K0O62_10560): NAD-dependent DNA ligase LigA [K01972; EC 6.5.1.2]
